A KEGG organism pathway
Organism: Strigops habroptila (Kakapo) (Eukaryotes > Animals > Birds > Psittaciformes)
Genes are placed on KEGG's reference pathway by orthology. The organism may not use every step.

Reaction sequence 1
(1) L-Tryptophan => L-Formylkynurenine. L-Tryptophan + Oxygen <=> L-Formylkynurenine (R00678, EC 1.13.11.11, 1.13.11.52). Catalysed by tryptophan 2,3-dioxygenase: TDO2 (115610401); indoleamine 2,3-dioxygenase: IDO2 (115618415).
(2) L-Formylkynurenine => L-Kynurenine. L-Formylkynurenine + H2O <=> Formate + L-Kynurenine (R01959, EC 3.5.1.9). Catalysed by arylformamidase: AFMID (115616575).
(3) L-Kynurenine => 3-Hydroxy-L-kynurenine. L-Kynurenine + Oxygen + NADPH + H+ <=> 3-Hydroxy-L-kynurenine + NADP+ + H2O (R01960, EC 1.14.13.9). Catalysed by kynurenine 3-monooxygenase: KMO (115608456).
(4) 3-Hydroxy-L-kynurenine => 3-Hydroxyanthranilate. 3-Hydroxy-L-kynurenine + H2O <=> 3-Hydroxyanthranilate + L-Alanine (R02668, EC 3.7.1.3). Catalysed by kynureninase: KYNU (115609091).
(5) 3-Hydroxyanthranilate => 2-Amino-3-carboxymuconate semialdehyde. 3-Hydroxyanthranilate + Oxygen <=> 2-Amino-3-carboxymuconate semialdehyde (R02665, EC 1.13.11.6). Catalysed by 3-hydroxyanthranilate 3,4-dioxygenase: HAAO (115613863).
(6) 2-Amino-3-carboxymuconate semialdehyde => 2-Aminomuconate semialdehyde. 2-Amino-3-carboxymuconate semialdehyde <=> 2-Aminomuconate semialdehyde + CO2 (R04323, EC 4.1.1.45). Catalysed by aminocarboxymuconate-semialdehyde decarboxylase: ACMSD (115608100).
(7) 2-Aminomuconate semialdehyde => 2-Aminomuconate. 2-Aminomuconate semialdehyde + NAD+ + H2O <=> 2-Aminomuconate + H+ + NADH (R03889, EC 1.2.1.32). Catalysed by aminomuconate-semialdehyde dehydrogenase: ALDH8A1 (115609517).

Reaction sequence 2
(1) L-Tryptophan => 5-Hydroxy-L-tryptophan. Tetrahydrobiopterin + L-Tryptophan + Oxygen <=> 5-Hydroxy-L-tryptophan + Dihydrobiopterin + H2O (R01814, EC 1.14.16.4). Catalysed by tryptophan 5-monooxygenase: TPH2 (115605118), TPH1 (115607463).
(2) 5-Hydroxy-L-tryptophan => Serotonin. 5-Hydroxy-L-tryptophan <=> Serotonin + CO2 (R02701, EC 4.1.1.28). Catalysed by aromatic-L-amino-acid/L-tryptophan decarboxylase: DDC (115615435).
(3) Serotonin => N-Acetylserotonin. Acetyl-CoA + Serotonin <=> CoA + N-Acetylserotonin (R02911, EC 2.3.1.87). Catalysed by arylalkylamine N-acetyltransferase: AANAT (115616703).
(4) N-Acetylserotonin => Melatonin. S-Adenosyl-L-methionine + N-Acetylserotonin <=> S-Adenosyl-L-homocysteine + Melatonin (R03130, EC 2.1.1.4). Catalysed by acetylserotonin O-methyltransferase: ASMT (115604005).

Further reactions
- L-Tryptophan => Tryptamine. L-Tryptophan <=> Tryptamine + CO2 (R00685, EC 4.1.1.105, 4.1.1.28). Catalysed by aromatic-L-amino-acid/L-tryptophan decarboxylase: DDC.
- 3-Hydroxyanthranilate => Cinnavalininate. 2 3-Hydroxyanthranilate + 4 Oxygen <=> Cinnavalininate + 2 Superoxide + 2 Hydrogen peroxide + 2 H+ (R02670, EC 1.11.1.6). Catalysed by catalase: CAT (115606104).
- Indole-3-acetaldehyde => Indole-3-acetate. Indole-3-acetaldehyde + NAD+ + H2O <=> Indole-3-acetate + NADH + H+ (R02678, EC 1.2.1.3). Catalysed by aldehyde dehydrogenase (NAD+): ALDH3A2 (115602004), ALDH2 (115614760); aldehyde dehydrogenase family 9 member A1: ALDH9A1 (115611874); aldehyde dehydrogenase family 7 member A1: ALDH7A1 (115619661).
- L-Tryptophan => Indolepyruvate. L-Tryptophan + H2O + Oxygen <=> Indolepyruvate + Ammonia + Hydrogen peroxide (R00677, EC 1.4.3.2). Catalysed by L-amino-acid oxidase: IL4I1 (115618843).
- L-Formylkynurenine => Formylanthranilate. L-Formylkynurenine + H2O <=> Formylanthranilate + L-Alanine (R03936, EC 3.7.1.3). Catalysed by kynureninase: KYNU.
- Formylanthranilate => Anthranilate. Formylanthranilate + H2O <=> Formate + Anthranilate (R00988, EC 3.5.1.9). Catalysed by arylformamidase: AFMID.
- L-Kynurenine => Anthranilate. L-Kynurenine + H2O <=> Anthranilate + L-Alanine (R00987, EC 3.7.1.3). Catalysed by kynureninase: KYNU.
- L-Kynurenine => 4-(2-Aminophenyl)-2,4-dioxobutanoate. L-Kynurenine + 2-Oxoglutarate <=> 4-(2-Aminophenyl)-2,4-dioxobutanoate + L-Glutamate (R01956, EC 2.6.1.7). Catalysed by kynurenine---oxoglutarate transaminase / cysteine-S-conjugate beta-lyase / glutamine---phenylpyruvate transaminase: KYAT3 (115611375), KYAT1 (115617145); kynurenine/2-aminoadipate aminotransferase: AADAT (115610784).
- 3-Hydroxy-L-kynurenine => 4-(2-Amino-3-hydroxyphenyl)-2,4-dioxobutanoate. 3-Hydroxy-L-kynurenine + 2-Oxoglutarate <=> 4-(2-Amino-3-hydroxyphenyl)-2,4-dioxobutanoate + L-Glutamate (R04171, EC 2.6.1.7). Catalysed by kynurenine---oxoglutarate transaminase / cysteine-S-conjugate beta-lyase / glutamine---phenylpyruvate transaminase: KYAT3, KYAT1; kynurenine/2-aminoadipate aminotransferase: AADAT.
- 3-Hydroxykynurenamine => 4,8-Dihydroxyquinoline. 3-Hydroxykynurenamine + Oxygen <=> 4,8-Dihydroxyquinoline + Ammonia + Hydrogen peroxide (R04907, EC 1.4.3.4). Catalysed by monoamine oxidase: 115604123, 115604161.
- 2-Oxoadipate => Glutaryl-CoA. 2-Oxoadipate + CoA + NAD+ <=> Glutaryl-CoA + CO2 + NADH + H+ (R01933, EC 1.2.1.-). Catalysed by dihydrolipoyl dehydrogenase: DLD (115604840); 2-oxoglutarate dehydrogenase E2 component (dihydrolipoamide succinyltransferase): DLST (115607052); 2-oxoadipate dehydrogenase E1 component: DHTKD1 (115605678).
- Crotonoyl-CoA => (S)-3-Hydroxybutanoyl-CoA. (S)-3-Hydroxybutanoyl-CoA <=> Crotonoyl-CoA + H2O (R03026, EC 4.2.1.17). Catalysed by enoyl-CoA hydratase: ECHS1 (115608053); enoyl-CoA hydratase / 3-hydroxyacyl-CoA dehydrogenase / 3,2-trans-enoyl-CoA isomerase: EHHADH (115611825); enoyl-CoA hydratase / long-chain 3-hydroxyacyl-CoA dehydrogenase: HADHA (115609413).
- (S)-3-Hydroxybutanoyl-CoA => Acetoacetyl-CoA. (S)-3-Hydroxybutanoyl-CoA + NAD+ <=> Acetoacetyl-CoA + NADH + H+ (R01975, EC 1.1.1.35). Catalysed by 3-hydroxyacyl-CoA dehydrogenase: HADH (115610291); enoyl-CoA hydratase / 3-hydroxyacyl-CoA dehydrogenase / 3,2-trans-enoyl-CoA isomerase: EHHADH.
- Acetoacetyl-CoA => Acetyl-CoA. 2 Acetyl-CoA <=> CoA + Acetoacetyl-CoA (R00238, EC 2.3.1.9). Catalysed by acetyl-CoA C-acetyltransferase: ACAT2 (115613425), ACAT1 (115602312).
- 5-Hydroxy-L-tryptophan => 5-Hydroxy-N-formylkynurenine. 5-Hydroxy-L-tryptophan + Oxygen <=> 5-Hydroxy-N-formylkynurenine (R02702, EC 1.13.11.52). Catalysed by indoleamine 2,3-dioxygenase: IDO2.
- 5-Hydroxy-N-formylkynurenine => 5-Hydroxykynurenine. 5-Hydroxy-N-formylkynurenine + H2O <=> 5-Hydroxykynurenine + Formate (R04911, EC 3.5.1.9). Catalysed by arylformamidase: AFMID.
- 5-Hydroxykynurenine => 5-Hydroxykynurenamine. 5-Hydroxykynurenamine + CO2 <=> 5-Hydroxykynurenine (R04909, EC 4.1.1.28). Catalysed by aromatic-L-amino-acid/L-tryptophan decarboxylase: DDC.
- 5-Hydroxykynurenamine => 4,6-Dihydroxyquinoline. 5-Hydroxykynurenamine + H2O + Oxygen <=> 4,6-Dihydroxyquinoline + Ammonia + Hydrogen peroxide + H2O (R04908, EC 1.4.3.4). Catalysed by monoamine oxidase: 115604123, 115604161.
- Serotonin => 5-Hydroxyindoleacetaldehyde. Serotonin + H2O + Oxygen <=> 5-Hydroxyindoleacetaldehyde + Ammonia + Hydrogen peroxide (R02908, EC 1.4.3.4). Catalysed by monoamine oxidase: 115604123, 115604161.
- 5-Hydroxyindoleacetaldehyde => 5-Hydroxyindoleacetate. 5-Hydroxyindoleacetaldehyde + NAD+ + H2O <=> 5-Hydroxyindoleacetate + H+ + NADH (R04903, EC 1.2.1.3). Catalysed by aldehyde dehydrogenase (NAD+): ALDH3A2, ALDH2; aldehyde dehydrogenase family 9 member A1: ALDH9A1; aldehyde dehydrogenase family 7 member A1: ALDH7A1.
- 5-Hydroxyindoleacetate => 5-Methoxyindoleacetate. S-Adenosyl-L-methionine + 5-Hydroxyindoleacetate <=> S-Adenosyl-L-homocysteine + 5-Methoxyindoleacetate (R04905, EC 2.1.1.4). Catalysed by acetylserotonin O-methyltransferase: ASMT.
- 5-Hydroxyindoleacetaldehyde => 5-Hydroxyindoleacetate. 5-Hydroxyindoleacetaldehyde + Oxygen + H2O <=> 5-Hydroxyindoleacetate + Hydrogen peroxide (R04904, EC 1.2.3.1). Catalysed by aldehyde oxidase: AOX1 (115607863).
- Serotonin => Formyl-5-hydroxykynurenamine. Serotonin + Oxygen <=> Formyl-5-hydroxykynurenamine (R02909, EC 1.13.11.52). Catalysed by indoleamine 2,3-dioxygenase: IDO2.
- Melatonin => Formyl-N-acetyl-5-methoxykynurenamine. Melatonin + Oxygen <=> Formyl-N-acetyl-5-methoxykynurenamine (R03628, EC 1.13.11.52). Catalysed by indoleamine 2,3-dioxygenase: IDO2.
- Melatonin => 6-Hydroxymelatonin. Melatonin + [Reduced NADPH---hemoprotein reductase] + Oxygen <=> 6-Hydroxymelatonin + [Oxidized NADPH---hemoprotein reductase] + H2O (R03629, EC 1.14.14.1). Catalysed by cytochrome P450 family 1 subfamily B1: 115613974.
- Tryptamine => Indole-3-acetaldehyde. Tryptamine + H2O + Oxygen <=> Indole-3-acetaldehyde + Ammonia + Hydrogen peroxide (R02173, EC 1.4.3.22, 1.4.3.4). Catalysed by monoamine oxidase: 115604123, 115604161; diamine oxidase: AOC1 (115610906).

Compounds on the reference map, across all species
Acetyl-CoA; L-Tryptophan; Anthranilate; 2-Oxoadipate; L-Kynurenine; Indolepyruvate; Acetoacetyl-CoA; Tryptamine; Indole; Glutaryl-CoA; 3-Hydroxyanthranilate; Indole-3-acetaldehyde; 5-Hydroxy-L-tryptophan; Serotonin; Crotonoyl-CoA; Indole-3-acetate; Indole-3-ethanol; N-Acetylserotonin; 7,8-Dihydroxykynurenate; (S)-3-Hydroxybutanoyl-CoA; 7,8-Dihydro-7,8-dihydroxykynurenate; 4-(2-Aminophenyl)-2,4-dioxobutanoate; Melatonin; 4-Hydroxy-2-quinolinecarboxylic acid; 2-Aminophenol; 2-Aminophenoxazin-3-one; N-Acetylisatin; 2-Aminomuconate; N-Acetylindoxyl; Xanthurenic acid; (Indol-3-yl)acetamide; L-Formylkynurenine; 2,3-Dihydroxyindole; Indole-3-acetaldehyde oxime; 3-Indoleacetonitrile; 3-Hydroxy-L-kynurenine; (Indol-3-yl)glycolaldehyde; gamma-Oxalocrotonate; 2-Formylaminobenzaldehyde; Quinolinate; 2-Aminomuconate semialdehyde; 2-Amino-3-carboxymuconate semialdehyde; 5-Hydroxyindoleacetaldehyde; 5-Hydroxyindoleacetate; 3-Hydroxykynurenamine; 4,8-Dihydroxyquinoline; 5-Hydroxykynurenamine; 4,6-Dihydroxyquinoline; Cinnavalininate; 5-(3'-Carboxy-3'-oxopropenyl)-4,6-dihydroxypicolinate; Formyl-N-acetyl-5-methoxykynurenamine; 6-Hydroxymelatonin; 3-Methylindolepyruvate; 4-(2-Amino-3-hydroxyphenyl)-2,4-dioxobutanoate; 5-Hydroxyindolepyruvate; Formyl-5-hydroxykynurenamine; 5-Hydroxy-N-formylkynurenine; 5-Hydroxykynurenine; 4-(2-Amino-5-hydroxyphenyl)-2,4-dioxobutanoate; Formylanthranilate; 5-(2'-Formylethyl)-4,6-dihydroxypicolinate; 5-(2'-Carboxyethyl)-4,6-dihydroxypicolinate; 5-(3'-Carboxy-3'-oxopropyl)-4,6-dihydroxypicolinate; Indoxyl; 5-Methoxytryptamine; 5-Methoxyindoleacetate; 6-Hydroxykynurenate; 8-Methoxykynurenate; 3-Methoxyanthranilate; 5-Hydroxyindoleacetylglycine; 3-Methyldioxyindole; 2-Formaminobenzoylacetate; Glucobrassicin; N-Methylserotonin; N-Methyltryptamine; Skatole; Picolinic acid; Indolylmethylthiohydroximate; Indolylmethyl-desulfoglucosinolate; S-(Indolylmethylthiohydroximoyl)-L-cysteine; N-Hydroxyl-tryptamine; (R)-(Indol-3-yl)lactate; 2-Oxoindole-3-acetate

Name of this pathway: Tryptophan metabolism - Strigops habroptila (Kakapo)
KEGG pathway shab00380
Class: Metabolism > Amino acid metabolism

Modules complete in this genome
- Melatonin biosynthesis, animals, tryptophan => serotonin => melatonin (M00037)
- Tryptophan metabolism, tryptophan => kynurenine => 2-aminomuconate (M00038)

Related pathways
- Glycolysis / Gluconeogenesis; Phenylalanine, tyrosine and tryptophan biosynthesis; Nicotinate and nicotinamide metabolism
